Mismatch repair - Bacillus tequilensis
KEGG pathway bteq03430
Organism: Bacillus tequilensis (Prokaryotes > Bacteria > Bacilli > Bacillus)
Genes are placed on KEGG's reference pathway by orthology. The organism may not use every step.
Only part of this genome's gene assignments is listed here.
Class: Genetic Information Processing > Replication and repair

## Genes
- ligA (G4P54_03595): NAD-dependent DNA ligase LigA [K01972; EC 6.5.1.2]
- dnaE (G4P54_14890): DNA polymerase III subunit alpha [K02337; EC 2.7.7.7]
- dnaN (G4P54_00010): DNA polymerase III subunit beta [K02338; EC 2.7.7.7]
- holA (G4P54_13360): DNA polymerase III subunit delta [K02340; EC 2.7.7.7]
- holB (G4P54_00215): DNA polymerase III subunit delta' [K02341; EC 2.7.7.7]
- dnaX (G4P54_00130): DNA polymerase III subunit gamma/tau [K02343; EC 2.7.7.7]
- ssb (G4P54_18675): single-stranded DNA-binding protein [K03111]
- ssb (G4P54_20960): single-stranded DNA-binding protein [K03111]
- mutS (G4P54_08870): DNA mismatch repair protein MutS [K03555]
- mutL (G4P54_08875): DNA mismatch repair endonuclease MutL [K03572]
- G4P54_12725: exodeoxyribonuclease VII large subunit [K03601; EC 3.1.11.6]
- G4P54_12720: exodeoxyribonuclease VII small subunit [K03602; EC 3.1.11.6]
- pcrA (G4P54_03590): DNA helicase PcrA [K03657; EC 5.6.2.4]
- G4P54_06220: ATP-dependent helicase [K03657; EC 5.6.2.4]
- G4P54_17155: UvrD-helicase domain-containing protein [K03657; EC 5.6.2.4]
- G4P54_08650: PolC-type DNA polymerase III [K03763; EC 2.7.7.7]
- G4P54_14560: endonuclease MutS2 [K07456]
- G4P54_09670: single-stranded DNA endonuclease [K07462; EC 3.1.-.-]
- recJ (G4P54_14065): single-stranded-DNA-specific exonuclease RecJ [K07462; EC 3.1.-.-]
